Alkane degradation in Pseudomonas palleroniana

Class: Hydrocarbon metabolism. Proteins placed by automatic annotation (unreviewed entries).

Other members. Genes: C9383_08900 (A0A1H5KUC6)
